Glycerophospholipid metabolism in Parafrankia irregularis

Class: Membrane lipid metabolism. Proteins placed by automatic annotation (unreviewed entries).

Member: glycerol-3-phosphate dehydrogenase [NAD(P)(+)] (EC 1.1.1.94); glycerol-3-phosphate dehydrogenase (NAD(+)) (EC 1.1.1.8). Genes: gpsA (Ga0074812_105358, A0A0S4QKD2)
  sn-glycerol 3-phosphate + NAD(+) = dihydroxyacetone phosphate + NADH + H(+) [RHEA:11092]
  sn-glycerol 3-phosphate + NADP(+) = dihydroxyacetone phosphate + NADPH + H(+) [RHEA:11096]
